Phosphatidylethanolamine biosynthesis in Haplochromis burtoni

Class: Phospholipid metabolism. Proteins placed by automatic annotation (unreviewed entries).

Sub-pathway: phosphatidylethanolamine from CDP-diacylglycerol
Step 2 of 2: phosphatidylserine decarboxylase (EC 4.1.1.65). Genes: PISD (A0A3Q2VX48)
  a 1,2-diacyl-sn-glycero-3-phospho-L-serine + H(+) = a 1,2-diacyl-sn-glycero-3-phosphoethanolamine + CO2 [RHEA:20828]

Not placed at a step:
Other members. Genes: ENSHBUG00000018986.1 (A0A3Q2VWL1), ENSHBUG00000002689.1 (A0A3Q2WB97)
